Caloranaerobacter_azorensis_H53214_SEED_model (LuisSoares/MMinte): Biotin metabolism
Organism: Caloranaerobacter azorensis H53214
3 reactions and 5 genes.
The model file names no subsystems; reactions are grouped by the subsystem or pathway that their identifiers have in BiGG, VMH, KEGG or MetaCyc, so a group may be only a fragment of its pathway.

1. 6 Carboxyhexanoyl CoA L alanine C carboxyhexanoyltransferase decarboxylating (rxn02297_c0), EC 2.3.1.47
   L-Alanine + H+ + Pimeloyl-CoA => CoA + CO2 + 8-Amino-7-oxononanoate  (cytosol_0)
   Genes: fig|1156417.3.peg.79 or RefSeq.1156417.3.AZTB01000001.CDS.68301.69581.rev

2. S-Adenosyl-L-methionine:8-amino-7-oxononanoate aminotransferase (rxn02312_c0), EC 2.6.1.62
   S-Adenosyl-L-methionine + 8-Amino-7-oxononanoate <=> 7-8-Diaminononanoate + S-Adenosyl-4-methylthio-2-oxobutanoate  (cytosol_0)
   Genes: fig|1156417.3.peg.1558 or RefSeq.1156417.3.AZTB01000038.CDS.2681.4027.fwd

3. 7,8-Diaminononanoate:carbon-dioxide cyclo-ligase (rxn02277_c0), EC 6.3.3.3
   ATP + CO2 + 7-8-Diaminononanoate => ADP + Phosphate + 3 H+ + Dethiobiotin  (cytosol_0)
   Genes: fig|1156417.3.peg.1557